Organism: BD1-7 clade bacterium. Proteins placed by automatic annotation (unreviewed entries).

Sub-pathway: (S)-tetrahydrodipicolinate from L-aspartate
Step 1 of 4: aspartate kinase (EC 2.7.2.4). Genes: lysC (OPDIPICF_03735, A0A5S9NNL9)
  L-aspartate + ATP = 4-phospho-L-aspartate + ADP [RHEA:23776]
Step 2 of 4: aspartate-semialdehyde dehydrogenase (EC 1.2.1.11). Genes: asd (OPDIPICF_01171, A0A5S9PSQ9)
  L-aspartate 4-semialdehyde + phosphate + NADP(+) = 4-phospho-L-aspartate + NADPH + H(+) [RHEA:24284]
Step 3 of 4: 4-hydroxy-tetrahydrodipicolinate synthase (EC 4.3.3.7). Genes: dapA (OPDIPICF_03447, A0A5S9QYK7)
  L-aspartate 4-semialdehyde + pyruvate = (2S,4S)-4-hydroxy-2,3,4,5-tetrahydrodipicolinate + H2O + H(+) [RHEA:34171]
Step 4 of 4: 4-hydroxy-tetrahydrodipicolinate reductase (EC 1.17.1.8). Genes: dapB (OPDIPICF_04425, A0A5S9PDR0)
  (S)-2,3,4,5-tetrahydrodipicolinate + NAD(+) + H2O = (2S,4S)-4-hydroxy-2,3,4,5-tetrahydrodipicolinate + NADH + H(+) [RHEA:35323]
  (S)-2,3,4,5-tetrahydrodipicolinate + NADP(+) + H2O = (2S,4S)-4-hydroxy-2,3,4,5-tetrahydrodipicolinate + NADPH + H(+) [RHEA:35331]

Sub-pathway: LL-2,6-diaminopimelate from (S)-tetrahydrodipicolinate (succinylase route)
Step 1 of 3: 2,3,4,5-tetrahydropyridine-2,6-dicarboxylate N-succinyltransferase (EC 2.3.1.117). Genes: dapD (OPDIPICF_01376, A0A5S9PVW7)
  (S)-2,3,4,5-tetrahydrodipicolinate + succinyl-CoA + H2O = (S)-2-succinylamino-6-oxoheptanedioate + CoA [RHEA:17325]
Step 3 of 3: succinyl-diaminopimelate desuccinylase (EC 3.5.1.18). Genes: dapE (OPDIPICF_01374, A0A5S9PV23)
  N-succinyl-(2S,6S)-2,6-diaminopimelate + H2O = (2S,6S)-2,6-diaminopimelate + succinate [RHEA:22608]

Sub-pathway: DL-2,6-diaminopimelate from LL-2,6-diaminopimelate
Step 1 of 1: diaminopimelate epimerase (EC 5.1.1.7). Genes: dapF (OPDIPICF_01621, A0A5S9QBI8)
  (2S,6S)-2,6-diaminopimelate = meso-2,6-diaminopimelate [RHEA:15393]

Sub-pathway: L-lysine from DL-2,6-diaminopimelate
Step 1 of 1: diaminopimelate decarboxylase (EC 4.1.1.20). Genes: lysA_1 (OPDIPICF_01622, A0A5S9QBG8)
  meso-2,6-diaminopimelate + H(+) = L-lysine + CO2 [RHEA:15101]

Pathway: L-lysine biosynthesis via DAP pathway (amino-acid biosynthesis) in BD1-7 clade bacterium.
